A KEGG organism pathway
Organism: Nakamurella multipartita (Prokaryotes > Bacteria > Actinomycetota > Nakamurella)
Genes are placed on KEGG's reference pathway by orthology. The organism may not use every step.

Reactions
- 2-Hydroxy-2,4-pentadienoate => 4-Hydroxy-2-oxopentanoate. 2-Hydroxy-2,4-pentadienoate + H2O <=> 4-Hydroxy-2-oxopentanoate (R02601, EC 4.2.1.80). Catalysed by 2-keto-4-pentenoate hydratase: Namu_4085.
- 4-Hydroxy-2-oxopentanoate => Pyruvate + Acetaldehyde. Acetaldehyde + Pyruvate <=> 4-Hydroxy-2-oxopentanoate (R00750, EC 4.1.3.39). Catalysed by 4-hydroxy 2-oxovalerate aldolase: Namu_4081.
- Acetaldehyde => Acetyl-CoA. Acetaldehyde + CoA + NAD+ <=> Acetyl-CoA + NADH + H+ (R00228, EC 1.2.1.10). Catalysed by acetaldehyde dehydrogenase: Namu_4082.
- gamma-Oxalocrotonate => 2-Hydroxy-2,4-pentadienoate. gamma-Oxalocrotonate <=> 2-Hydroxy-2,4-pentadienoate + CO2 (R02602, EC 4.1.1.77). Catalysed by 2-oxo-3-hexenedioate decarboxylase: Namu_0794.

Name of this pathway: Dioxin degradation - Nakamurella multipartita
KEGG pathway nml00621
Class: Metabolism > Xenobiotics biodegradation and metabolism
